# RNA processing > RNA modification > mRNA methylation > N6-methyladenosine methylation reading

Organism: Selaginella moellendorffii
Source: MapMan bin assignment (PLAZA 5.0)

RNA processing > RNA modification > mRNA methylation > N6-methyladenosine methylation reading > methylation reader (ECT) (1):
- SMO364G0569

Identifier: 16.5.8.2
Parent bin: RNA processing > RNA modification > mRNA methylation
Child terms with annotated genes: RNA processing > RNA modification > mRNA methylation > N6-methyladenosine methylation reading > methylation reader (ECT) (1)
